Nitrate reduction (assimilation) in Streptomyces malaysiensis

Class: Nitrogen metabolism. Proteins placed by automatic annotation (unreviewed entries).

Member: assimilatory sulfite reductase (ferredoxin) (EC 1.8.7.1). Genes: SMF913_13254 (A0A2J7ZAK4)
  hydrogen sulfide + 6 oxidized [2Fe-2S]-[ferredoxin] + 3 H2O = sulfite + 6 reduced [2Fe-2S]-[ferredoxin] + 7 H(+) [RHEA:23132]
